# Amino sugar and nucleotide sugar metabolism - Sphingomonas sediminicola
KEGG pathway ssed00520
Organism: Sphingomonas sediminicola (Prokaryotes > Bacteria > Alphaproteobacteria > Sphingomonas)
Derived from the reference map by orthology, which does not show that the pathway is active here.
Class: Metabolism > Carbohydrate metabolism

GDP-D-Rha4N biosynthesis, Fru-6P => GDP-D-Rha4N (module M01006, complete in this genome)
Step 1: D-Fructose 6-phosphate <=> D-Mannose 6-phosphate. D-Mannose 6-phosphate <=> D-Fructose 6-phosphate (R00772, EC 5.3.1.8). Catalysed by mannose-6-phosphate isomerase: H9L14_04835.
Step 2: D-Mannose 6-phosphate <=> D-Mannose 1-phosphate (R01818, EC 5.4.2.8). Catalysed by phosphomannomutase: H9L14_01240.
Step 3: D-Mannose 1-phosphate <=> GDP-mannose. GTP + D-Mannose 1-phosphate <=> Diphosphate + GDP-mannose (R00885, EC 2.7.7.13). Catalysed by mannose-1-phosphate guanylyltransferase: H9L14_02565.
Step 4: GDP-mannose => GDP-4-dehydro-6-deoxy-D-mannose. GDP-mannose <=> GDP-4-dehydro-6-deoxy-D-mannose + H2O (R00888, EC 4.2.1.47). Catalysed by GDPmannose 4,6-dehydratase: gmd (H9L14_04880).
Step 5: GDP-4-dehydro-6-deoxy-D-mannose => GDP-4-amino-4,6-dideoxy-alpha-D-mannose. GDP-4-amino-4,6-dideoxy-alpha-D-mannose + 2-Oxoglutarate <=> GDP-4-dehydro-6-deoxy-D-mannose + L-Glutamate (R10460, EC 2.6.1.102). Catalysed by perosamine synthetase: H9L14_04905.

UDP-Galf biosynthesis, UDP-Glc => UDP-Galf (module M01004, complete in this genome)
Step 1: UDP-glucose <=> UDP-alpha-D-galactose (R00291, EC 5.1.3.2). Catalysed by UDP-glucose 4-epimerase: galE (H9L14_14515).
Step 2: UDP-alpha-D-galactose <=> UDP-alpha-D-galactofuranose (R00505, EC 5.4.99.9). Catalysed by UDP-galactopyranose mutase: glf (H9L14_01560).

UDP-Glc biosynthesis, Glc => UDP-Glc (module M00549, partly present)
Step 1: alpha-D-Glucose => alpha-D-Glucose 6-phosphate. ATP + alpha-D-Glucose <=> ADP + alpha-D-Glucose 6-phosphate (R01786, EC 2.7.1.2). Catalysed by glucokinase: glk (H9L14_06500).
Step 2: alpha-D-Glucose 6-phosphate <=> D-Glucose 1-phosphate. Reaction R00959. No gene is listed for this step.
Step 3: D-Glucose 1-phosphate <=> UDP-glucose. UTP + D-Glucose 1-phosphate <=> Diphosphate + UDP-glucose (R00289, EC 2.7.7.9). Catalysed by UTP--glucose-1-phosphate uridylyltransferase: galU (H9L14_12510).

UDP-Xyl/L-Ara biosynthesis, UDP-Glc => UDP-Xyl => UDP-L-Ala (module M00997, partly present)
Step 1: UDP-glucose => UDP-glucuronate. UDP-glucose + H2O + 2 NAD+ <=> UDP-glucuronate + 2 NADH + 2 H+ (R00286, EC 1.1.1.22). Catalysed by UDPglucose 6-dehydrogenase: H9L14_08230.
Step 2: UDP-glucuronate => UDP-D-xylose. UDP-glucuronate <=> UDP-D-xylose + CO2 (R01384, EC 4.1.1.35). Catalysed by UDP-glucuronate decarboxylase: H9L14_02375.
Step 3: UDP-D-xylose <=> UDP-L-arabinose. Reaction R01473. No gene is listed for this step.

UDP-MurNAc biosynthesis, anhMurNAc => UDP-MurNAc (module M00996, partly present)
Step 1: 1,6-Anhydro-N-acetyl-beta-muramate => N-Acetylmuramic acid 6-phosphate. Reaction R12755. No gene is listed for this step.
Step 2: N-Acetylmuramic acid 6-phosphate => N-Acetylmuramate. Reaction R11785. No gene is listed for this step.
Step 3: N-Acetylmuramate => N-Acetylmuramic acid alpha-1-phosphate. N-Acetylmuramate + ATP <=> N-Acetylmuramic acid alpha-1-phosphate + ADP (R11024, EC 2.7.1.221). Catalysed by N-acetylmuramate 1-kinase: H9L14_06800.
Step 4: N-Acetylmuramic acid alpha-1-phosphate => UDP-N-acetylmuramate. N-Acetylmuramic acid alpha-1-phosphate + UTP <=> UDP-N-acetylmuramate + Diphosphate (R11025, EC 2.7.7.99). Catalysed by N-acetyl-alpha-D-muramate 1-phosphate uridylyltransferase: H9L14_06795.

Further reactions
* UDP-N-acetyl-3-(1-carboxyvinyl)-D-glucosamine => UDP-N-acetylmuramate. UDP-N-acetylmuramate + NAD+ <=> UDP-N-acetyl-3-(1-carboxyvinyl)-D-glucosamine + NADH + H+ (R03191, EC 1.3.1.98). Catalysed by UDP-N-acetylmuramate dehydrogenase: murB (H9L14_10330).
* UDP-N-acetyl-3-(1-carboxyvinyl)-D-glucosamine => UDP-N-acetylmuramate. UDP-N-acetylmuramate + NADP+ <=> UDP-N-acetyl-3-(1-carboxyvinyl)-D-glucosamine + NADPH + H+ (R03192, EC 1.3.1.98). Catalysed by UDP-N-acetylmuramate dehydrogenase: murB.
* UDP-N-acetyl-alpha-D-glucosamine <=> UDP-N-acetyl-D-galactosamine (R00418, EC 5.1.3.7). Catalysed by UDP-N-acetylglucosamine/UDP-N-acetyl-alpha-D-glucosaminouronate 4-epimerase: H9L14_05000.
* N-Acetyl-D-glucosamine => N-Acetyl-alpha-D-glucosamine 1-phosphate. N-Acetyl-D-glucosamine + ATP <=> N-Acetyl-alpha-D-glucosamine 1-phosphate + ADP (R08968, EC 2.7.1.162, 2.7.1.-). Catalysed by N-acetylmuramate 1-kinase: H9L14_06800.
* Chitobiose => N-Acetyl-D-glucosamine. Chitobiose + H2O <=> 2 N-Acetyl-D-glucosamine (R00022, EC 3.2.1.52). Catalysed by beta-N-acetylhexosaminidase: nagZ (H9L14_10265).
* alpha-D-Glucose 6-phosphate <=> beta-D-Fructose 6-phosphate (R02740, EC 5.3.1.9). Catalysed by glucose-6-phosphate isomerase: pgi (H9L14_05165).
* alpha-D-Glucose 6-phosphate <=> D-Fructose 6-phosphate (R13199, EC 5.3.1.9). Catalysed by glucose-6-phosphate isomerase: pgi.
* D-Glucose 1-phosphate <=> CDP-glucose. CTP + D-Glucose 1-phosphate <=> Diphosphate + CDP-glucose (R00956, EC 2.7.7.33). Catalysed by glucose-1-phosphate cytidylyltransferase: rfbF (H9L14_12100).
* UDP-L-arabinose <=> UDP-L-arabinofuranose (R09009, EC 5.4.99.9). Catalysed by UDP-galactopyranose mutase: glf.
* D-Mannose => D-Mannose 6-phosphate. Protein N(pi)-phospho-L-histidine + D-Mannose <=> Protein histidine + D-Mannose 6-phosphate (R02630, EC 2.7.1.191). Catalysed by mannose PTS system EIIA component: H9L14_05450.
* D-Fructose => D-Fructose 6-phosphate. ATP + D-Fructose <=> ADP + D-Fructose 6-phosphate (R00760, EC 2.7.1.4). Catalysed by fructokinase: H9L14_04650.

Other genes on the map
* H9L14_04875: NAD-dependent epimerase/dehydratase family protein [K22252; EC 1.1.1.135]
* rfbG (H9L14_12095): CDP-glucose 4,6-dehydratase [K01709; EC 4.2.1.45]
* H9L14_12090: aminotransferase class I/II-fold pyridoxal phosphate-dependent enzyme [K12452; EC 1.17.1.1]

Compounds on the reference map, across all species
UDP-glucose; D-Glucose; UDP-N-acetyl-alpha-D-glucosamine; UDP-alpha-D-galactose; D-Fructose 6-phosphate; D-Fructose; GDP-mannose; D-Glucose 1-phosphate; CMP-N-acetylneuraminate; N-Acetyl-D-glucosamine; D-Mannose; UDP-glucuronate; D-Xylose; UDP-D-xylose; D-Glucuronate; UDP-N-acetyl-D-galactosamine; D-Arabinose; L-Arabinose; alpha-D-Glucose; N-Acetylneuraminate; D-Mannose 6-phosphate; GDP-L-fucose; D-Glucosamine; D-Galacturonate; D-Glucosamine 6-phosphate; N-Acetyl-D-glucosamine 6-phosphate; GDP-glucose; alpha-D-Galactose 1-phosphate; Chitin; ADP-glucose; CDP-glucose; UDP-D-galacturonate; D-Mannose 1-phosphate; N-Acetyl-D-mannosamine; alpha-D-Glucose 6-phosphate; Pectin; Chitosan; UDP-L-arabinose; GDP-D-mannuronate; alpha-D-Galactose; Ferricytochrome b5; Ferrocytochrome b5; L-Fucose; UDP-N-acetylmuramate; N-Acetyl-D-galactosamine; UDP-N-acetyl-D-mannosamine; CDP-4-dehydro-6-deoxy-D-glucose; GDP-4-dehydro-6-deoxy-D-mannose; UDP-apiose; Chitobiose; CDP-abequose; UDP-L-rhamnose; GDP-L-galactose; 1,4-beta-D-Xylan; Arabinan; N-Acetylmuramate; GDP-6-deoxy-D-talose; L-Fucose 1-phosphate; GDP-6-deoxy-D-mannose; N-Glycoloyl-neuraminate; CDP-3,6-dideoxy-D-glucose; CDP-3,6-dideoxy-D-mannose; CMP-N-glycoloylneuraminate; UDP-alpha-D-galactofuranose; beta-L-Arabinose 1-phosphate; 1-Phospho-alpha-D-galacturonate; UDP-4-dehydro-6-deoxy-D-glucose; N-Acetyl-D-mannosamine 6-phosphate; CDP-4-dehydro-3,6-dideoxy-D-glucose; N-Acetyl-alpha-D-glucosamine 1-phosphate; UDP-N-acetyl-2-amino-2-deoxy-D-glucuronate; UDP-2-acetamido-4-dehydro-2,6-dideoxyglucose; UDP-2-acetamido-4-amino-2,4,6-trideoxy-alpha-D-glucose; UDP-N-acetyl-3-(1-carboxyvinyl)-D-glucosamine; D-Glucuronate 1-phosphate; D-Glucosaminide; alpha-D-Glucosamine 1-phosphate; UDP-N-acetyl-D-mannosaminouronate; N-Acetylneuraminate 9-phosphate; D-Galactosamine 6-phosphate; UDP-6-sulfoquinovose; UDP-N-acetyl-D-galactosaminuronic acid; GDP-L-gulose; UDP-L-Ara4N; UDP-L-Ara4FN; UDP-L-Ara4O; Undecaprenyl phosphate alpha-L-Ara4FN; Undecaprenyl phosphate alpha-L-Ara4N; alpha-D-Arabinopyranose 1-phosphate; N-Acetylmuramic acid 6-phosphate; GDP-D-arabinopyranose; CDP-4-dehydro-3,6-dideoxy-D-glucose epimer; CDP-ascarylose; UDP-4-keto-rhamnose; N-Acetyl-alpha-D-galactosamine 1-phosphate; UDP-L-arabinofuranose; UDP-2,3-diacetamido-2,3-dideoxy-alpha-D-glucuronate; UDP-2,3-diacetamido-2,3-dideoxy-alpha-D-mannuronate; 1,6-Anhydro-N-acetyl-beta-muramate; UDP-2-acetamido-2,6-dideoxy-beta-L-arabino-hexos-4-ulose; UDP-4-amino-4,6-dideoxy-N-acetyl-beta-L-altrosamine; UDP-2,4-bis(acetamido)-2,4,6-trideoxy-beta-L-altropyranose; 2,4-Bis(acetamido)-2,4,6-trideoxy-beta-L-altropyranose; Pseudaminic acid; CMP-pseudaminic acid; UDP-N,N'-diacetylbacillosamine; UDP-2-acetamido-3-amino-2,3-dideoxy-alpha-D-glucuronate; UDP-2-acetamido-2-deoxy-alpha-D-ribo-hex-3-uluronate; N,N'-Diacetyllegionaminate; CMP-N,N'-diacetyllegionaminate; 2,4-Diacetamido-2,4,6-trideoxy-D-mannopyranose; GDP-4-amino-4,6-dideoxy-alpha-D-mannose; GDP-4-acetamido-4,6-dideoxy-alpha-D-mannose; 3-Deoxy-D-glycero-D-galacto-non-2-ulopyranosonate; N-Acetylmuramic acid alpha-1-phosphate; 3-Deoxy-D-glycero-D-galacto-non-2-ulopyranosonate 9-phosphate; CMP-3-deoxy-D-glycero-D-galacto-non-2-ulopyranosonate; alpha-D-Galactosamine 1-phosphate

Modules complete in this genome
* GDP-D-Rha4N biosynthesis, Fru-6P => GDP-D-Rha4N (M01006)
* UDP-Galf biosynthesis, UDP-Glc => UDP-Galf (M01004)
* GDP-Man biosynthesis, Fru-6P => GDP-Man (M01000)

Related pathways
* Glycolysis / Gluconeogenesis; Pentose and glucuronate interconversions; Fructose and mannose metabolism; Galactose metabolism; Starch and sucrose metabolism; Lipopolysaccharide biosynthesis; Peptidoglycan biosynthesis
